Tetrahydrofolate biosynthesis in Fischerella muscicola CCMEE 5323

Class: Cofactor biosynthesis. Proteins placed by automatic annotation (unreviewed entries).

Sub-pathway: 2-amino-4-hydroxy-6-hydroxymethyl-7,8-dihydropteridine diphosphate from 7,8-dihydroneopterin triphosphate
Step 3 of 4: dihydroneopterin aldolase (EC 4.1.2.25). Genes: folB (CEN44_12925, A0A2N6K301)
  7,8-dihydroneopterin = 6-hydroxymethyl-7,8-dihydropterin + glycolaldehyde [RHEA:10540]
Step 4 of 4: 2-amino-4-hydroxy-6-hydroxymethyldihydropteridine diphosphokinase (EC 2.7.6.3). Genes: folK (CEN44_19825, A0A2N6JZ41)
  6-hydroxymethyl-7,8-dihydropterin + ATP = (7,8-dihydropterin-6-yl)methyl diphosphate + AMP + H(+) [RHEA:11412]

Sub-pathway: 7,8-dihydrofolate from 2-amino-4-hydroxy-6-hydroxymethyl-7,8-dihydropteridine diphosphate and 4-aminobenzoate
Step 1 of 2: dihydropteroate synthase (EC 2.5.1.15). Genes: folP (CEN44_13360, A0A2N6K2K3)
  (7,8-dihydropterin-6-yl)methyl diphosphate + 4-aminobenzoate = 7,8-dihydropteroate + diphosphate [RHEA:19949]
